Reactions with no subsystem in Blautia wexlerae ERR1022377
Subsystem of AGORA2 Blautia wexlerae ERR1022377, a genome-scale metabolic model of Blautia wexlerae ERR1022377, version 2.01. It holds 6 reactions and 19 genes.

reaction | equation | compartment | EC | gene rule | PMID
ATP synthase (four protons for one ATP) | ADP [cytosol] + 4 proton [extracellular space] + hydrogenphosphate [cytosol] -> ATP [cytosol] + Water [cytosol] + 3 proton [cytosol] | several | 3.6.3.14 | (ERR1022377.contigs.RAST.CDS.2075 or ERR1022377.contigs.RAST.CDS.1431) and (ERR1022377.contigs.RAST.CDS.2074 or ERR1022377.contigs.RAST.CDS.1432) and (ERR1022377.contigs.RAST.CDS.1434 or ERR1022377.contigs.RAST.CDS.2072) and unknown genes and (ERR1022377.contigs.RAST.CDS.2073 or ERR1022377.contigs.RAST.CDS.1433) and unknown gene and ERR1022377.contigs.RAST.CDS.2067 and (ERR1022377.contigs.RAST.CDS.1435 or ERR1022377.contigs.RAST.CDS.2071) | -
cytochrome oxidase bd (ubiquinol-8: 2 protons) | 2 proton [cytosol] + 0.5 O2 [cytosol] + Ubiquinol-8 [cytosol] -> Water [cytosol] + 2 proton [extracellular space] + Ubiquinone-8 [cytosol] | several | 1.10.3.14 | (ERR1022377.contigs.RAST.CDS.2017 or ERR1022377.contigs.RAST.CDS.1923 or ERR1022377.contigs.RAST.CDS.290 or ERR1022377.contigs.RAST.CDS.3444) and (ERR1022377.contigs.RAST.CDS.2203 or ERR1022377.contigs.RAST.CDS.291) and unknown genes | -
NADH dehydrogenase (menaquinone-8 & 0 protons) | proton + Menaquinone 8 + Nicotinamide adenine dinucleotide - reduced -> Menaquinol 8 + Nicotinamide adenine dinucleotide | cytosol | 1.6.5.3 | ERR1022377.contigs.RAST.CDS.685 or ERR1022377.contigs.RAST.CDS.2721 | -
NADH dehydrogenase (ubiquinone-8 ) | proton + Nicotinamide adenine dinucleotide - reduced + Ubiquinone-8 -> Nicotinamide adenine dinucleotide + Ubiquinol-8 | cytosol | 1.6.5.3 | ERR1022377.contigs.RAST.CDS.685 or ERR1022377.contigs.RAST.CDS.2721 | -
NADH dehydrogenase (demethylmenaquinone-8 & 0 protons) | 2-Demethylmenaquinone 8 + proton + Nicotinamide adenine dinucleotide - reduced -> 2-Demethylmenaquinol 8 + Nicotinamide adenine dinucleotide | cytosol | 1.6.5.3 | ERR1022377.contigs.RAST.CDS.685 or ERR1022377.contigs.RAST.CDS.2721 | -
bio1 | 0.0030965 10-Formyltetrahydrofolate + 0.0030965 2-Demethylmenaquinone 8 + 0.0030965 5-Methyltetrahydrofolate + 0.0030965 acyl carrier protein + 0.025011 Peptidoglycan polymer (n subunits) + 0.0030965 Adenosylcobalamin + 0.42793 L-alanine + 0.0030965 S-Adenosyl-L-methionine + 0.2467 L-arginine + 0.20083 L-asparagine + 0.20083 L-aspartate + 40.1102 ATP + 0.0030965 calcium(2+) + 0.0030965 Chloride + 0.010648 cardiolipin (tetraoctadecanoyl, n-C18:0) + 0.010648 cardiolipin (14-methyl-hexadecanoyl, anteiso-C17) + 0.010648 cardiolipin (15-methyl-hexadecanoyl, iso-C17) + 0.0030965 Coenzyme A + 0.0030965 Co2+ + 0.084104 CTP + 0.0030965 Cu2+ + 0.076147 L-cysteine + 0.018821 dATP + 0.013224 dCTP + 0.013224 dGTP + DNA replication + 0.018821 dTTP + 0.0030965 Flavin adenine dinucleotide oxidized + 0.0030965 Fe2+ + 0.0030965 Fe3+ + 0.21909 L-glutamine + 0.21909 L-glutamate + 0.50987 Glycine + 0.001806 glycerol teichoic acid (n=45), linked, unsubstituted + 0.001806 glycerol teichoic acid (n=45), linked, D-ala substituted + 0.001806 glycerol teichoic acid (n=45), linked, glucose substituted + 0.0030965 Reduced glutathione + 0.13541 GTP + 35.5403 Water + 0.079264 L-histidine + 0.2418 L-isoleucine + 0.0030965 potassium + 0.37539 L-leucine + 0.28544 L-lysine + 0.1278 L-methionine + 0.0030965 magnesium + 0.0030965 Mn2+ + 0.0030965 Menaquinone 8 + 0.0030965 Nicotinamide adenine dinucleotide + 0.0030965 Nicotinamide adenine dinucleotide phosphate + 0.010648 phosphatidylethanolamine (dioctadecanoyl, n-C18:0) + 0.010648 Phosphatidylethanolamine (14-methyl-hexadecanoyl, anteiso-C17) + 0.010648 Phosphatidylethanolamine (15-methyl-hexadecanoyl, iso-C17) + 0.010648 Phosphatidylglycerol (dioctadecanoyl, n-C18:0) + 0.010648 Phosphatidylglycerol (14-methyl-hexadecanoyl, anteiso-C17) + 0.010648 Phosphatidylglycerol (15-methyl-hexadecanoyl, iso-C17) + 0.15452 L-phenylalanine + 0.0030965 Protoheme + 0.18435 L-proline + Protein biosynthesis + 0.0030965 Putrescine + 0.0030965 Pyridoxal 5-phosphate + 0.0030965 Ubiquinone-8 + 0.0030965 Riboflavin + RNA transcription + 0.17946 L-serine + 0.0030965 Siroheme + 0.0030965 sulfate + 0.0030965 Spermidine + 0.001885 minor teichoic acid (acetylgalactosamine glucose phosphate, n=30) + 0.001806 teichuronic acid (GlcA + GalNac, 45 repeating unit) + 0.0030965 5,6,7,8-Tetrahydrofolate + 0.0030965 Thiamine diphosphate + 0.21107 L-threonine + 0.047202 L-tryptophan + 0.12068 L-tyrosine + 0.025011 Undecaprenyl diphosphate + 0.001806 UDP-D-glucuronate + 0.090832 UTP + 0.35223 L-valine + 0.0030965 Zinc -> 0.025011 Peptidoglycan polymer (n-1 subunits) + 40 ADP + 0.0030965 apoprotein + Produced biomass + 0.0030965 Cobinamide + 0.0030965 5,6-Dimethylbenzimidazole + 40 proton + 39.9969 hydrogenphosphate + 0.48461 Diphosphate | cytosol | - | - | -

Genes: ERR1022377.contigs.RAST.CDS.2075, ERR1022377.contigs.RAST.CDS.1431, ERR1022377.contigs.RAST.CDS.2074, ERR1022377.contigs.RAST.CDS.1432, ERR1022377.contigs.RAST.CDS.1434, ERR1022377.contigs.RAST.CDS.2072, ERR1022377.contigs.RAST.CDS.2073, ERR1022377.contigs.RAST.CDS.1433, ERR1022377.contigs.RAST.CDS.2067, ERR1022377.contigs.RAST.CDS.1435, ERR1022377.contigs.RAST.CDS.2071, ERR1022377.contigs.RAST.CDS.2017, ERR1022377.contigs.RAST.CDS.1923, ERR1022377.contigs.RAST.CDS.290, ERR1022377.contigs.RAST.CDS.3444, ERR1022377.contigs.RAST.CDS.2203, ERR1022377.contigs.RAST.CDS.291, ERR1022377.contigs.RAST.CDS.685, ERR1022377.contigs.RAST.CDS.2721